Thiamine metabolism in Nocardioides massiliensis GD13
Subsystem of AGORA2 Nocardioides massiliensis GD13, a genome-scale metabolic model of Nocardioides massiliensis GD13, version 2.01. It holds 10 reactions and 15 genes.
Reactions are grouped by the subsystem they have in other AGORA2 strains.

reaction | equation | compartment | EC | gene rule | PMID
4-amino-5-hydroxymethyl-2-methylpyrimidine synthetase | 5-amino-1-(5-phospho-D-ribosyl)imidazole + H2O -> 4-Amino-5-hydroxymethyl-2-methylpyrimidine + glycolaldehyde + 0.5 O2 + phosphate | cytoplasm | - | Nocardioides_massiliensis_GD13.RAST.CDS.2527 | -
hydroxymethylpyrimidine kinase (ATP) | 4-Amino-5-hydroxymethyl-2-methylpyrimidine + ATP -> 4-Amino-2-methyl-5-phosphomethylpyrimidine + ADP + H+ | cytoplasm | 2.7.1.49 | Nocardioides_massiliensis_GD13.RAST.CDS.2528 or Nocardioides_massiliensis_GD13.RAST.CDS.2936 or Nocardioides_massiliensis_GD13.RAST.CDS.3065 | -
phosphomethylpyrimidine kinase | 4-Amino-2-methyl-5-phosphomethylpyrimidine + ATP -> 2-Methyl-4-amino-5-hydroxymethylpyrimidine diphosphate + ADP | cytoplasm | 2.7.4.7 | Nocardioides_massiliensis_GD13.RAST.CDS.2936 or Nocardioides_massiliensis_GD13.RAST.CDS.2528 or Nocardioides_massiliensis_GD13.RAST.CDS.3065 | -
thiamine-phosphate diphosphorylase | 2-Methyl-4-amino-5-hydroxymethylpyrimidine diphosphate + 4-Methyl-5-(2-phosphoethyl)-thiazole + H+ -> Diphosphate + Thiamin monophosphate | cytoplasm | 2.5.1.3 | Nocardioides_massiliensis_GD13.RAST.CDS.2781 or Nocardioides_massiliensis_GD13.RAST.CDS.2915 | -
thiamine-phosphate kinase | ATP + Thiamin monophosphate -> ADP + Thiamine diphosphate | cytoplasm | 2.7.4.16 | Nocardioides_massiliensis_GD13.RAST.CDS.2115 | -
4-amino-2-methyl-5-phosphomethylpyrimidine synthetase | 5-amino-1-(5-phospho-D-ribosyl)imidazole + H2O + NAD+ -> 4-Amino-2-methyl-5-phosphomethylpyrimidine + 2 Formate + 3 H+ + NADH | cytoplasm | - | - | -
Glycine oxidase | Glycine + O2 -> Hydrogen peroxide + Iminoglycine | cytoplasm | 1.4.3.19 | Nocardioides_massiliensis_GD13.RAST.CDS.2780 | -
Glycine oxidase | Glycine + H2O + O2 -> glyoxylate + Hydrogen peroxide + Ammonium | cytoplasm | 1.4.3.19, 1.4.3.3 | Nocardioides_massiliensis_GD13.RAST.CDS.2780 | -
hydroxyethylthiazole kinase | 4-Methyl-5-(2-hydroxyethyl)-thiazole + ATP -> 4-Methyl-5-(2-phosphoethyl)-thiazole + ADP + H+ | cytoplasm | 2.7.1.50 | Nocardioides_massiliensis_GD13.RAST.CDS.2914 | -
thiazole phosphate synthesis | ATP + L-cysteine + 1-deoxy-D-xylulose 5-phosphate + L-tyrosine -> 4-Hydroxy-benzyl alcohol + 4-Methyl-5-(2-phosphoethyl)-thiazole + L-alanine + AMP + CO2 + H2O + H+ + Diphosphate | cytoplasm | - | unknown gene and Nocardioides_massiliensis_GD13.RAST.CDS.506 and unknown gene and (Nocardioides_massiliensis_GD13.RAST.CDS.2816 or Nocardioides_massiliensis_GD13.RAST.CDS.3716 or Nocardioides_massiliensis_GD13.RAST.CDS.1263 or Nocardioides_massiliensis_GD13.RAST.CDS.3074) and unknown gene and Nocardioides_massiliensis_GD13.RAST.CDS.2778 | -

Genes: Nocardioides_massiliensis_GD13.RAST.CDS.2527, Nocardioides_massiliensis_GD13.RAST.CDS.2780, Nocardioides_massiliensis_GD13.RAST.CDS.2914, Nocardioides_massiliensis_GD13.RAST.CDS.2528, Nocardioides_massiliensis_GD13.RAST.CDS.2936, Nocardioides_massiliensis_GD13.RAST.CDS.3065, Nocardioides_massiliensis_GD13.RAST.CDS.506, Nocardioides_massiliensis_GD13.RAST.CDS.2816, Nocardioides_massiliensis_GD13.RAST.CDS.3716, Nocardioides_massiliensis_GD13.RAST.CDS.1263, Nocardioides_massiliensis_GD13.RAST.CDS.3074, Nocardioides_massiliensis_GD13.RAST.CDS.2778, Nocardioides_massiliensis_GD13.RAST.CDS.2115, Nocardioides_massiliensis_GD13.RAST.CDS.2781, Nocardioides_massiliensis_GD13.RAST.CDS.2915